D-glycero-D-manno-heptose 7-phosphate biosynthesis in Thauera aromatica K172

Class: Carbohydrate biosynthesis. Proteins placed by automatic annotation (unreviewed entries).

Sub-pathway: D-glycero-alpha-D-manno-heptose 7-phosphate and D-glycero-beta-D-manno-heptose 7-phosphate from sedoheptulose 7-phosphate
Step 1 of 1: D-sedoheptulose-7-phosphate isomerase (EC 5.3.1.28). Genes: gmhA (Tharo_3271, A0A2R4BSH5)
  2 D-sedoheptulose 7-phosphate = D-glycero-alpha-D-manno-heptose 7-phosphate + D-glycero-beta-D-manno-heptose 7-phosphate [RHEA:27489]
